# Nucleotide metabolism > deoxynucleotide metabolism > ribonucleoside-diphosphate reductase dimer

Organism: Cyanidioschyzon merolae
Source: MapMan bin assignment (Mercator4 X4, Ensembl Plants 39)

Nucleotide metabolism > deoxynucleotide metabolism > ribonucleoside-diphosphate reductase dimer > large subunit (1):
- CYME_CMM323C (ribonucleoside-diphosphate reductase alpha chain)

Nucleotide metabolism > deoxynucleotide metabolism > ribonucleoside-diphosphate reductase dimer > small subunit (3):
CYME_CMK035C, CML050C, CML054C

Identifier: 6.3.1
Parent bin: Nucleotide metabolism > deoxynucleotide metabolism
Child terms with annotated genes: Nucleotide metabolism > deoxynucleotide metabolism > ribonucleoside-diphosphate reductase dimer > large subunit (1); Nucleotide metabolism > deoxynucleotide metabolism > ribonucleoside-diphosphate reductase dimer > small subunit (3)
